Carbohydrate-active enzymes of one genome, by CAZy family (locus or protein name [GenBank protein]).
Glycoside Hydrolases (GH) in 62 proteins; GlycosylTransferases (GT) in 55 proteins; Polysaccharide Lyases (PL) in 1 proteins; Carbohydrate Esterases (CE) in 4 proteins; Carbohydrate-Binding Modules (CBM) in 8 proteins

GH2
  J5W71_04555 [QWO99234.1]
  J5W71_09050 [QWO97879.1]
  J5W71_09055 [QWO97880.1]
  J5W71_07335 [QWO97561.1]
  J5W71_06080 [QWO97317.1]
GH2+CBM32
  J5W71_09060 [QWO97881.1]
GH3
  J5W71_11475 (NagZ) [QWO98334.1]
GH13
  J5W71_09480 [QWO97959.1]
  J5W71_08935 (fragment) [QWO97858.1]
  J5W71_09775 [QWO98014.1]
GH16
  J5W71_04205 [QWO99172.1]
  J5W71_11470 [QWO98333.1]
  J5W71_05095 (fragment) [QWO99333.1]
GH20
  J5W71_10970 [QWO99574.1]
  J5W71_06940 [QWO97483.1]
  J5W71_11710 [QWO98380.1]
  J5W71_11645 [QWO98367.1]
  J5W71_03450 [QWO99030.1]
  J5W71_06800 [QWO97456.1]
  J5W71_10965 [QWO98240.1]
  J5W71_04245 [QWO99180.1]
  J5W71_09790 [QWO98017.1]
  J5W71_10465 [QWO98148.1]
  J5W71_09070 [QWO97883.1]
GH27
  J5W71_02405 [QWO98832.1]
GH29
  J5W71_04410 (fragment) [QWO99212.1]
  J5W71_06825 [QWO97461.1]
  J5W71_02440 [QWO98837.1]
  J5W71_00045 [QWO98414.1]
GH29+CBM32
  J5W71_04405 (fragment) [QWO99211.1]
GH31
  J5W71_10215 [QWO98101.1]
GH31+CBM32
  J5W71_03555 [QWO99523.1]
GH33
  J5W71_09915 [QWO98042.1]
  J5W71_05640 [QWO99435.1]
GH35
  J5W71_04810 [QWO99281.1]
GH35+CBM32
  J5W71_09145 [QWO97897.1]
GH36
  J5W71_06195 [QWO97340.1]
  J5W71_01140 [QWO98609.1]
  J5W71_04340 [QWO99199.1]
GH43
  J5W71_04965 [QWO99309.1]
GH57
  J5W71_10205 [QWO98099.1]
GH63
  J5W71_01995 (fragment) [QWO98762.1]
GH77
  J5W71_08855 [QWO97842.1]
GH84
  J5W71_00260 [QWO98448.1]
  J5W71_06735 [QWO97443.1]
GH89
  J5W71_00300 [QWO98456.1]
  J5W71_02215 [QWO98800.1]
GH95
  J5W71_01000 [QWO98582.1]
  J5W71_02950 (fragment) [QWO98937.1]
  J5W71_02945 (fragment) [QWO98936.1]
GH97
  J5W71_07820 (fragment) [QWO97652.1]
GH105
  J5W71_04270 (fragment) [QWO99185.1]
  J5W71_04275 (fragment) [QWO99186.1]
GH109
  J5W71_03985 [QWO99132.1]
  J5W71_00080 [QWO98420.1]
GH110
  J5W71_08065 (fragment) [QWO97693.1]
GH177
  J5W71_02260 [QWO98804.1]
GH181
  J5W71_08455 [QWO97767.1]
GHnc
  J5W71_01510 [QWO99507.1]
  J5W71_00645 [QWO99500.1]
GT2
  J5W71_11355 [QWO98310.1]
  J5W71_09555 [QWO97974.1]
  J5W71_03875 [QWO99110.1]
  J5W71_05315 [QWO99374.1]
  J5W71_08655 [QWO97802.1]
  J5W71_11400 [QWO98319.1]
  J5W71_11345 [QWO98308.1]
  J5W71_03240 [QWO98992.1]
  J5W71_05535 [QWO99417.1]
  J5W71_08660 [QWO97803.1]
  J5W71_03885 [QWO99112.1]
  J5W71_05300 [QWO99371.1]
  J5W71_11335 [QWO98306.1]
  J5W71_06285 [QWO97357.1]
  J5W71_06335 [QWO97366.1]
  J5W71_11420 [QWO98323.1]
  J5W71_03865 [QWO99108.1]
  J5W71_05595 [QWO99428.1]
GT4
  J5W71_11390 [QWO98317.1]
  J5W71_07735 [QWO97637.1]
  J5W71_11370 [QWO98313.1]
  J5W71_06590 [QWO97415.1]
  J5W71_11365 [QWO98312.1]
  J5W71_04870 [QWO99292.1]
  J5W71_11395 [QWO98318.1]
  J5W71_10210 [QWO98100.1]
  J5W71_03205 [QWO98985.1]
GT8
  J5W71_05540 (fragment) [QWO99418.1]
  J5W71_05545 (fragment) [QWO99419.1]
  J5W71_05295 [QWO99370.1]
  J5W71_03895 [QWO99114.1]
GT9
  J5W71_05305 [QWO99372.1]
GT10
  J5W71_04865 [QWO99291.1]
GT11
  J5W71_02640 [QWO98876.1]
  J5W71_03880 [QWO99111.1]
GT19
  J5W71_11180 (LpxB) [QWO98279.1]
GT26
  J5W71_04185 [QWO99169.1]
GT28
  J5W71_05455 (MurG) [QWO99402.1]
  J5W71_03725 [QWO99082.1]
GT30
  J5W71_06415 [QWO97380.1]
GT32
  J5W71_02635 [QWO98875.1]
  J5W71_09445 [QWO97953.1]
GT35
  J5W71_01245 (GlgP) [QWO98626.1]
GT51
  J5W71_11570 [QWO98353.1]
  J5W71_00890 [QWO98561.1]
  J5W71_02095 [QWO98779.1]
GT101
  J5W71_11350 [QWO98309.1]
GT119
  J5W71_05460 [QWO99403.1]
GTnc
  J5W71_03210 [QWO98986.1]
  J5W71_04855 [QWO99289.1]
  J5W71_05560 [QWO99422.1]
  J5W71_05130 [QWO99340.1]
  J5W71_11375 [QWO98314.1]
  J5W71_05565 [QWO99423.1]
  J5W71_02645 [QWO98877.1]
PL38
  J5W71_04770 (fragment) [QWO99274.1]
CE4
  J5W71_08250 [QWO97730.1]
CE9
  J5W71_03850 (NagA) [QWO99105.1]
CE11
  J5W71_10435 [QWO98142.1]
CE20
  J5W71_06530 [QWO97403.1]
CBM32+GH123
  J5W71_04655 [QWO99253.1]
CBM50
  J5W71_04570 [QWO99237.1]
CBM51+GH110
  J5W71_06385 [QWO97374.1]
CBMnc
  J5W71_07930 [QWO97671.1]

The entry described above is Akkermansia muciniphila Akk0500b.